Pathway: C5-Branched dibasic acid metabolism - Dehalobacter sp. CF
KEGG pathway dec00660
Organism: Dehalobacter sp. CF (Prokaryotes > Bacteria > Clostridia > Dehalobacter)
Genes are placed on KEGG's reference pathway by orthology. The organism may not use every step.
Class: Metabolism > Carbohydrate metabolism

[Isoleucine biosynthesis, pyruvate => 2-oxobutanoate (module M00535, partly present)]
1) Pyruvate => (R)-2-Methylmalate. Reaction R07399. No gene is listed for this step.
2) (R)-2-Methylmalate <=> 2-Methylmaleate. (R)-2-Methylmalate <=> 2-Methylmaleate + H2O (R03896, EC 4.2.1.35). Catalysed by 3-isopropylmalate/(R)-2-methylmalate dehydratase large subunit: leuC (DCF50_p959); 3-isopropylmalate/(R)-2-methylmalate dehydratase small subunit: leuD (DCF50_p958).
3) 2-Methylmaleate <=> D-erythro-3-Methylmalate. 2-Methylmaleate + H2O <=> D-erythro-3-Methylmalate (R03898, EC 4.2.1.35). Catalysed by 3-isopropylmalate/(R)-2-methylmalate dehydratase large subunit: leuC; 3-isopropylmalate/(R)-2-methylmalate dehydratase small subunit: leuD.
4) D-erythro-3-Methylmalate <=> 2-Oxobutanoate. 2-Oxobutanoate + CO2 + NADH + H+ <=> D-erythro-3-Methylmalate + NAD+ (R00994, EC 1.1.1.85). Catalysed by 3-isopropylmalate dehydrogenase: leuB (DCF50_p957).

[Further reactions]
- Pyruvate => (S)-2-Acetolactate. (S)-2-Acetolactate + CO2 <=> 2 Pyruvate (R00226, EC 2.2.1.6). Catalysed by acetolactate synthase I/II/III large subunit: DCF50_p1566, DCF50_p905, DCF50_p963; acetolactate synthase I/III small subunit: DCF50_p904, DCF50_p962.
- Itaconate <=> Itaconyl-CoA. ATP + Itaconate + CoA <=> ADP + Orthophosphate + Itaconyl-CoA (R02404, EC 6.2.1.5). Catalysed by succinyl-CoA synthetase alpha subunit: sucD2 (DCF50_p395); succinyl-CoA synthetase beta subunit: sucC (DCF50_p393).
